Porphyrin and chlorophyll metabolism in unclassified Acidaminococcaceae (metagenomic species pangenome msp_0119)
Subsystem of Gut microbiome atlas model msp_0119, a genome-scale metabolic model of unclassified Acidaminococcaceae (metagenomic species pangenome msp_0119). It holds 45 reactions.
The model file names no subsystems; reactions are grouped by the subsystem or pathway that their identifiers have in BiGG, VMH, KEGG or MetaCyc, so a group may be only a fragment of its pathway.

1. 5-Aminolevulinate hydro-lyase(adding 5-aminolevulinate and, EC 4.2.1.24
   2 5-Aminolevulinate => 2 H2O + H+ + Porphobilinogen  (cytosol)

2. Porphobilinogen ammonia-lyase (polymerizing), EC 2.5.1.61, 4.3.1.8
   H2O + 4 Porphobilinogen => 4 NH3 + Hydroxymethylbilane  (cytosol)

3. Hydroxymethylbilane hydro-lyase(cyclizing), EC 4.2.1.75
   Hydroxymethylbilane <=> H2O + UroporphyrinogenIII  (cytosol)

4. S-Adenosyl-L-methionine:uroporphyrin-III C-methyltransferase, EC 2.1.1.107
   2 S-Adenosyl-L-methionine + UroporphyrinogenIII <=> 2 S-Adenosyl-homocysteine + 2 H+ + Precorrin 2  (cytosol)

5. S-Adenosyl-L-methionine:precorrin-4 C20-methyltransferase, EC 2.1.1.130
   S-Adenosyl-L-methionine + H+ + Precorrin 2 <=> S-Adenosyl-homocysteine + Precorrin 3A  (cytosol)

6. S-Adenosyl-L-methionine:1-precorrin-6Y C5,15-methyltransferase, EC 2.1.1.132
   2 S-Adenosyl-L-methionine + Precorrin 6B <=> CO2 + 2 S-Adenosyl-homocysteine + 2 H+ + Precorrin 8  (cytosol)

7. S-Adenosyl-L-methionine:precorrin-3B C17-methyltransferase, EC 2.1.1.131
   S-Adenosyl-L-methionine + Precorrin 3B <=> S-Adenosyl-homocysteine + 2 H+ + Precorrin 4  (cytosol)

8. S-adenosyl-L-methionine:precorrin-4 C11 methyltransferase, EC 2.1.1.133
   S-Adenosyl-L-methionine + Precorrin 4 <=> S-Adenosyl-homocysteine + H+ + Precorrin 5  (cytosol)

9. precorrin-3B C17-methyltransferase, EC 2.1.1.131
   S-Adenosyl-L-methionine + Cobalt-precorrin 3 <=> S-Adenosyl-homocysteine + H+ + Cobalt-precorrin 4  (cytosol)

10. cobalt-precorrin-4 methyltransferase, EC 2.1.1.133
   S-Adenosyl-L-methionine + Cobalt-precorrin 4 <=> S-Adenosyl-homocysteine + Cobalt-precorrin 5  (cytosol)

11. rxn07587, EC 2.1.1.195
   S-Adenosyl-homocysteine + H+ + Cobalt-precorrin 6 => S-Adenosyl-L-methionine + Cobalt-precorrin 5B  (cytosol)

12. coproporphyrinogen-III:S-adenosyl-L-methionine, EC 1.3.99.22
   2 S-Adenosyl-L-methionine + CoproporphyrinogenIII <=> 2 CO2 + 2 L-Methionine + ProtoporphyrinogenIX + 2 5'-Deoxyadenosine  (cytosol)

13. S-adenosyl-L-methionine:cobalt-factor-II C20-methyltransferase, EC 2.1.1.151
   S-Adenosyl-L-methionine + Cobalt-precorrin 2 <=> S-Adenosyl-homocysteine + Cobalt-factor III  (cytosol)

14. rxn07588, EC 2.1.1.-, 2.1.1.132
   S-Adenosyl-homocysteine + H+ + Cobalt-precorrin 7 => S-Adenosyl-L-methionine + Cobalt-precorrin 6B  (cytosol)

15. precorrin-6A reductase, EC 1.3.1.54
   NADPH + H+ + Cobalt-precorrin 6 <=> NADP + Cobalt-precorrin 6B  (cytosol)

16. rxn07589, EC 2.1.1.196
   CO2 + S-Adenosyl-homocysteine + Cobalt-precorrin 8 => S-Adenosyl-L-methionine + Cobalt-precorrin 7  (cytosol)

17. rxn07586, EC 3.7.1.12
   H+ + Acetaldehyde + Cobalt-precorrin 5B => H2O + Cobalt-precorrin 5  (cytosol)

18. Precorrin 8X 11,12-methylmutase, EC 5.4.1.2
   H+ + Precorrin 8 <=> Hydrogenobyrinate  (cytosol)

19. rxn06887, EC 6.3.5.9
   2 H2O + 2 ATP + 2 L-Glutamine + Hydrogenobyrinate <=> 2 ADP + 2 Phosphate + 2 L-Glutamate + 2 H+ + Hydrogenobyrinate diamide  (cytosol)

20. adenosylcobyric acid synthase (glutamine-hydrolysing), EC 6.3.5.10
   4 H2O + 4 ATP + 4 L-Glutamine + Adenosyl cobyrinate diamide <=> 4 ADP + 4 Phosphate + 4 L-Glutamate + 4 H+ + Adenosylcobyric acid  (cytosol)

21. L-Glutamate:tRNA(Glu) ligase (AMP-forming), EC 6.1.1.17, 6.1.1.24
   ATP + L-Glutamate + H+ + tRNA-Glu => PPi + AMP + L-Glutamyl-tRNA-Glu  (cytosol)

22. L-glutamate-semialdehyde: NADP+, EC 1.2.1.70
   NADPH + H+ + L-Glutamyl-tRNA-Glu <=> NADP + L-Glutamate1-semialdehyde + tRNA-Glu  (cytosol)

23. (S)-4-Amino-5-oxopentanoate 4,5-aminomutase, EC 5.4.3.8
   5-Aminolevulinate <=> L-Glutamate1-semialdehyde  (cytosol)

24. rxn06979, EC 6.3.1.-
   2 H2O + 2 ATP + 2 L-Glutamine + Cobyrinate <=> 2 ADP + 2 Phosphate + 2 L-Glutamate + 2 H+ + Cob(II)yrinate diamide  (cytosol)

25. cobaltochelatase, EC 6.6.1.2
   H2O + ATP + Co2+ + Hydrogenobyrinate diamide <=> ADP + Phosphate + 2 H+ + Cob(II)yrinate diamide  (cytosol)

26. adenosylcobyric acid:(R)-1-aminopropan-2-yl phosphate ligase, EC 6.3.1.10
   ATP + (R)-1-Aminopropan-2-yl phosphate + Adenosylcobyric acid <=> ADP + Phosphate + 2 H+ + Adenosyl cobinamide phosphate  (cytosol)

27. Adenosyl cobinamide kinase, EC 2.7.1.156
   ADP + H+ + Adenosyl cobinamide phosphate => ATP + Adenosyl cobinamide  (cytosol)

28. adenosylcobinamide amidohydrolase, EC 3.5.1.90
   H2O + Adenosyl cobinamide => 1-Aminopropan-2-ol + Adenosylcobyric acid  (cytosol)

29. ATP:cobinamide Cobeta-adenosyltransferase, EC 2.5.1.17
   Triphosphate + Adenosyl cobinamide => ATP + Cobinamide  (cytosol)

30. adenosylcobyric acid:(R)-1-aminopropan-2-ol ligase (ADP-forming), EC 6.3.1.10
   ADP + Phosphate + H+ + Adenosyl cobinamide => ATP + 1-Aminopropan-2-ol + Adenosylcobyric acid  (cytosol)

31. Adenosyl cobinamide phosphate guanyltransferase, EC 2.7.7.62
   GTP + H+ + Adenosyl cobinamide phosphate <=> PPi + Adenosylcobinamide-GDP  (cytosol)

32. Adenosylcobalamin 5'-phosphate synthase, EC 2.7.8.26
   alpha-Ribazole + Adenosylcobinamide-GDP <=> GMP + Calomide  (cytosol)

33. cob(I)alamin adenosyltransferase, EC 2.5.1.17
   ATP + Cbl <=> Calomide + Triphosphate  (cytosol)

34. ATP:cob(I)yrinic acid-a,c-diamide Cobeta-adenosyltransferase, EC 2.5.1.17
   Triphosphate + Adenosyl cobyrinate diamide => ATP + Cob(I)yrinate diamide  (cytosol)

35. rxn04413, EC 2.7.1.156
   GDP + H+ + Adenosyl cobinamide phosphate => GTP + Adenosyl cobinamide  (cytosol)

36. S-Adenosyl-L-methionine:uroporphyrin-III C-methyltransferase, EC 4.99.1.4
   2 H+ + Siroheme => Sirohydrochlorin + Fe2+  (cytosol)

37. S-Adenosyl-L-methionine:uroporphyrin-III C-methyltransferase, EC 1.3.1.76, 2.1.1.107
   NADH + H+ + Sirohydrochlorin => NAD + Precorrin 2  (cytosol)

38. Protoporphyrin ferro-lyase, EC 4.99.1.1
   Protoporphyrin + Fe2+ => Heme + 2 H+  (cytosol)

39. Mg-protoporphyrin IX magnesium-lyase, EC 6.6.1.1
   H2O + ATP + Mg + Protoporphyrin <=> ADP + Phosphate + 3 H+ + Mg-protoporphyrin IX  (cytosol)

40. Nicotinate-nucleotide:dimethylbenzimidazole, EC 2.4.2.21
   Nicotinate ribonucleotide + Dimethylbenzimidazole <=> H+ + Niacin + alpha-Ribazole 5'-phosphate  (cytosol)

41. alpha-ribazole 5-phosphate phosphatase, EC 3.1.3.73
   H2O + alpha-Ribazole 5'-phosphate => Phosphate + H+ + alpha-Ribazole  (cytosol)

42. precorrin-6Y:NADP+ oxidoreductase, EC 1.3.1.54
   NADP + Precorrin 6B <=> NADPH + H+ + Precorrin 6A  (cytosol)

43. sirohydrochlorin cobalt-lyase, EC 4.99.1.3
   Cobalt-precorrin 2 => 2 H+ + Co2+ + Sirohydrochlorin  (cytosol)

44. precorrin-8X methylmutase, EC 5.4.1.2
   Cobalt-precorrin 8 <=> Cobyrinate  (cytosol)

45. L-threonine-O-3-phosphate carboxy-lyase, EC 4.1.1.81
   H+ + L-Threonine phosphate => CO2 + (R)-1-Aminopropan-2-yl phosphate  (cytosol)